A KEGG organism pathway
Organism: Trabulsiella odontotermitis (Prokaryotes > Bacteria > Enterobacteria > Trabulsiella)
Derived from the reference map by orthology, which does not show that the pathway is active here.

Reaction sequence 1
1) UDP-N-acetyl-alpha-D-glucosamine => UDP-3-O-(3-hydroxytetradecanoyl)-N-acetylglucosamine. (3R)-3-Hydroxytetradecanoyl-[acyl-carrier protein] + UDP-N-acetyl-alpha-D-glucosamine <=> Acyl-carrier protein + UDP-3-O-(3-hydroxytetradecanoyl)-N-acetylglucosamine (R04567, EC 2.3.1.129). Catalysed by UDP-N-acetylglucosamine acyltransferase: lpxA (QMG90_17325).
2) UDP-3-O-(3-hydroxytetradecanoyl)-N-acetylglucosamine => UDP-3-O-(3-hydroxytetradecanoyl)-D-glucosamine. UDP-3-O-(3-hydroxytetradecanoyl)-N-acetylglucosamine + H2O <=> UDP-3-O-(3-hydroxytetradecanoyl)-D-glucosamine + Acetate (R04587, EC 3.5.1.108). Catalysed by UDP-3-O-[3-hydroxymyristoyl] N-acetylglucosamine deacetylase: lpxC (QMG90_17725).
3) UDP-3-O-(3-hydroxytetradecanoyl)-D-glucosamine => UDP-2,3-bis(3-hydroxytetradecanoyl)glucosamine. UDP-3-O-(3-hydroxytetradecanoyl)-D-glucosamine + (3R)-3-Hydroxytetradecanoyl-[acyl-carrier protein] <=> UDP-2,3-bis(3-hydroxytetradecanoyl)glucosamine + Acyl-carrier protein (R04550, EC 2.3.1.191). Catalysed by UDP-3-O-[3-hydroxymyristoyl] glucosamine N-acyltransferase: lpxD (QMG90_17335).
4) UDP-2,3-bis(3-hydroxytetradecanoyl)glucosamine => Lipid X. UDP-2,3-bis(3-hydroxytetradecanoyl)glucosamine + H2O <=> UMP + Lipid X (R04549, EC 3.6.1.54). Catalysed by UDP-2,3-diacylglucosamine hydrolase: lpxH (QMG90_16005).
5) UDP-2,3-bis(3-hydroxytetradecanoyl)glucosamine + Lipid X => Lipid A disaccharide. UDP-2,3-bis(3-hydroxytetradecanoyl)glucosamine + Lipid X <=> UDP + Lipid A disaccharide (R04606, EC 2.4.1.182). Catalysed by lipid-A-disaccharide synthase: lpxB (QMG90_17320).
6) Lipid A disaccharide => 2,3,2'3'-Tetrakis(3-hydroxytetradecanoyl)-D-glucosaminyl-1,6-beta-D-glucosamine 1,4'-bisphosphate. ATP + Lipid A disaccharide <=> ADP + 2,3,2'3'-Tetrakis(3-hydroxytetradecanoyl)-D-glucosaminyl-1,6-beta-D-glucosamine 1,4'-bisphosphate (R04657, EC 2.7.1.130). Catalysed by tetraacyldisaccharide 4'-kinase: lpxK (QMG90_08745).
7) 2,3,2'3'-Tetrakis(3-hydroxytetradecanoyl)-D-glucosaminyl-1,6-beta-D-glucosamine 1,4'-bisphosphate => 3-Deoxy-D-manno-octulosonyl-lipid IV(A). 2,3,2'3'-Tetrakis(3-hydroxytetradecanoyl)-D-glucosaminyl-1,6-beta-D-glucosamine 1,4'-bisphosphate + CMP-3-deoxy-D-manno-octulosonate <=> 3-Deoxy-D-manno-octulosonyl-lipid IV(A) + CMP (R04658, EC 2.4.99.12). Catalysed by 3-deoxy-D-manno-octulosonic-acid transferase: waaA (QMG90_00375).
8) 3-Deoxy-D-manno-octulosonyl-lipid IV(A) => KDO2-lipid IVA. 3-Deoxy-D-manno-octulosonyl-lipid IV(A) + CMP-3-deoxy-D-manno-octulosonate <=> KDO2-lipid IVA + CMP (R05074, EC 2.4.99.13). Catalysed by 3-deoxy-D-manno-octulosonic-acid transferase: waaA.
9) KDO2-lipid IVA => Lauroyl-KDO2-lipid IV(A). Dodecanoyl-[acyl-carrier protein] + KDO2-lipid IVA <=> Lauroyl-KDO2-lipid IV(A) + Acyl-carrier protein (R05146, EC 2.3.1.241). Catalysed by Kdo2-lipid IVA lauroyltransferase/acyltransferase: QMG90_09500.
10) Lauroyl-KDO2-lipid IV(A) => KDO2-lipid A. Tetradecanoyl-[acp] + Lauroyl-KDO2-lipid IV(A) <=> KDO2-lipid A + Acyl-carrier protein (R05075, EC 2.3.1.243). Catalysed by lauroyl-Kdo2-lipid IVA myristoyltransferase: lpxM (QMG90_12885).

Further reactions
  1-Dephospho-KDO2-lipid A => 1-PEtN-KDO2-lipid A. Phosphatidylethanolamine + 1-Dephospho-KDO2-lipid A <=> Diacylglycerol + 1-PEtN-KDO2-lipid A (R12202, EC 2.7.8.43). Catalysed by lipid A ethanolaminephosphotransferase: eptA (QMG90_14515).
  Undecaprenyl phosphate alpha-L-Ara4N + 2,3,2'3'-Tetrakis(3-hydroxytetradecanoyl)-D-glucosaminyl-1,6-beta-D-glucosamine 1,4'-bisphosphate => Lipid IIA. Undecaprenyl phosphate alpha-L-Ara4N + 2,3,2'3'-Tetrakis(3-hydroxytetradecanoyl)-D-glucosaminyl-1,6-beta-D-glucosamine 1,4'-bisphosphate <=> Lipid IIA + di-trans,poly-cis-Undecaprenyl phosphate (R09773, EC 2.4.2.43). Catalysed by 4-amino-4-deoxy-L-arabinose transferase: arnT (QMG90_00965).
  Lipid IIA => Lipid IIB. Palmitoylphosphatidylcholine + Lipid IIA <=> 2-Acyl-sn-glycero-3-phosphocholine + Lipid IIB (R12206, EC 2.3.1.251). Catalysed by lipid IVA palmitoyltransferase: pagP (QMG90_15175).
  2,3,2'3'-Tetrakis(3-hydroxytetradecanoyl)-D-glucosaminyl-1,6-beta-D-glucosamine 1,4'-bisphosphate => Lipid IVB. Palmitoylphosphatidylcholine + 2,3,2'3'-Tetrakis(3-hydroxytetradecanoyl)-D-glucosaminyl-1,6-beta-D-glucosamine 1,4'-bisphosphate <=> 2-Acyl-sn-glycero-3-phosphocholine + Lipid IVB (R12187, EC 2.3.1.251). Catalysed by lipid IVA palmitoyltransferase: pagP.
  Undecaprenyl phosphate alpha-L-Ara4N + Lipid IVB => Lipid IIB. Undecaprenyl phosphate alpha-L-Ara4N + Lipid IVB <=> Lipid IIB + di-trans,poly-cis-Undecaprenyl phosphate (R12207, EC 2.4.2.43). Catalysed by 4-amino-4-deoxy-L-arabinose transferase: arnT.
  Deacyl-lipid IVA => Deacyl-lipid IVB. Palmitoylphosphatidylcholine + Deacyl-lipid IVA <=> 2-Acyl-sn-glycero-3-phosphocholine + Deacyl-lipid IVB (R12200, EC 2.3.1.251). Catalysed by lipid IVA palmitoyltransferase: pagP.
  KDO2-lipid IVA => (9Z)-Hexadec-9-enoyl-KDO2-lipid IV(A). Hexadecenoyl-[acyl-carrier protein] + KDO2-lipid IVA <=> (9Z)-Hexadec-9-enoyl-KDO2-lipid IV(A) + Acyl-carrier protein (R10906, EC 2.3.1.242). Catalysed by KDO2-lipid IV(A) palmitoleoyltransferase: lpxP (QMG90_12795).
  (9Z)-Hexadec-9-enoyl-KDO2-lipid IV(A) => Palmitoleoyl-myristoyl-KDO2-lipid A. Tetradecanoyl-[acp] + (9Z)-Hexadec-9-enoyl-KDO2-lipid IV(A) <=> Palmitoleoyl-myristoyl-KDO2-lipid A + Acyl-carrier protein (R12197, EC 2.3.1.243). Catalysed by lauroyl-Kdo2-lipid IVA myristoyltransferase: lpxM.
  Undecaprenyl phosphate alpha-L-Ara4N + KDO2-lipid A => alpha-Kdo-(2->4)-alpha-Kdo-(2->6)-[4-P-L-Ara4N]-lipid A. KDO2-lipid A + Undecaprenyl phosphate alpha-L-Ara4N <=> alpha-Kdo-(2->4)-alpha-Kdo-(2->6)-[4-P-L-Ara4N]-lipid A + di-trans,poly-cis-Undecaprenyl phosphate (R09781, EC 2.4.2.43). Catalysed by 4-amino-4-deoxy-L-arabinose transferase: arnT.
  KDO2-lipid A => KDO2-lipid A 1-diphosphate. di-trans,poly-cis-Undecaprenyl diphosphate + KDO2-lipid A <=> di-trans,poly-cis-Undecaprenyl phosphate + KDO2-lipid A 1-diphosphate (R11186, EC 2.7.4.29). Catalysed by Kdo2-lipid A phosphotransferase: QMG90_08220.
  KDO2-lipid A => PEtN-KDO2-lipid A. Phosphatidylethanolamine + KDO2-lipid A <=> 1,2-Diacyl-sn-glycerol + PEtN-KDO2-lipid A (R11204, EC 2.7.8.42). Catalysed by KDO II ethanolaminephosphotransferase: eptB (QMG90_00725).
  KDO2-lipid A => KDO2-lipid A 1-(2-aminoethyl diphosphate). Phosphatidylethanolamine + KDO2-lipid A <=> Diacylglycerol + KDO2-lipid A 1-(2-aminoethyl diphosphate) (R11555, EC 2.7.8.43). Catalysed by lipid A ethanolaminephosphotransferase: eptA.
  KDO2-lipid A 1-(2-aminoethyl diphosphate) => KDO2-lipid A 1,4'-bis(2-aminoethyl diphosphate). Phosphatidylethanolamine + KDO2-lipid A 1-(2-aminoethyl diphosphate) <=> Diacylglycerol + KDO2-lipid A 1,4'-bis(2-aminoethyl diphosphate) (R11557, EC 2.7.8.43). Catalysed by lipid A ethanolaminephosphotransferase: eptA.
  KDO2-lipid A => C16-KDO2-lipid A. Palmitoylphosphatidylcholine + KDO2-lipid A <=> 2-Acyl-sn-glycero-3-phosphocholine + C16-KDO2-lipid A (R12211, EC 2.3.1.251). Catalysed by lipid IVA palmitoyltransferase: pagP.
  Octadecanoyl-[acyl-carrier protein] + H. pylori KDO2-lipid IVA <=> Stearoyl-KDO2-lipid IVA + Acyl-carrier protein (R12193, EC 2.3.1.-). Catalysed by Kdo2-lipid IVA lauroyltransferase/acyltransferase: QMG90_09500.
  3-Deoxy-D-manno-octulosonyl-lipid IV(A) + CMP-3-deoxy-D-manno-octulosonate <=> Di[3-deoxy-D-manno-octulosonyl]-lipid IV(A) + CMP (R06285, EC 2.4.99.13). Catalysed by 3-deoxy-D-manno-octulosonic-acid transferase: waaA.

Other genes on the map
  rfaC (QMG90_00420): lipopolysaccharide heptosyltransferase RfaC [K02841; EC 2.4.99.23]
  rfaF (QMG90_00425): ADP-heptose--LPS heptosyltransferase RfaF [K02843; EC 2.4.99.24]
  QMG90_00390: glycosyltransferase family 4 protein [K02844; EC 2.4.1.-]
  QMG90_00405: O-antigen ligase family protein [K02847; EC 2.4.99.26]
  rfaQ (QMG90_00395): putative lipopolysaccharide heptosyltransferase III [K02849; EC 2.4.99.25]

This pathway is Lipopolysaccharide biosynthesis - Trabulsiella odontotermitis.
KEGG pathway toe00540
Class: Metabolism > Glycan biosynthesis and metabolism

Lipopolysaccharide (LPS) is the major component of the outer membrane of Gram-negative bacteria consisting of three domains: a hydrophobic anchor called lipid A, a non-repeating core oligosaccharide (OS) and a repetitive glycan polymer called O-antigen or O-polysaccharide (O-PS). The enzymes for the biosynthesis of lipid A are well conserved among Gram-negative bacterial species. The core OS connecting lipid A with O-antigen is divided into inner and outer parts. Five core types, K-12 and R1-R4, are identified in Escherichia coli, with the common inner part composed of Kdo (ketodeoxyoctulosonic acid) and Hep (heptose) residues and the outer part made of various sugar residues. O-antigen is the most variable part used for serotyping of pathogenic Escherichia coli, where about 170 types are known. All three domains are involved in toxicity, pathogenicity, antimicrobial resistance and other activities.

Modules complete in this genome
  KDO2-lipid A biosynthesis, Raetz pathway, LpxL-LpxM type (M00060)
